Tetrahydrofolate biosynthesis in Erwinia tasmaniensis Et1/99

Class: Cofactor biosynthesis. Proteins placed by automatic annotation (unreviewed entries).

Sub-pathway: 2-amino-4-hydroxy-6-hydroxymethyl-7,8-dihydropteridine diphosphate from 7,8-dihydroneopterin triphosphate
Step 3 of 4: dihydroneopterin aldolase (EC 4.1.2.25); 7,8-dihydroneopterin epimerase (EC 5.1.99.8). Genes: ETA_04200 (B2VGJ2)
  7,8-dihydroneopterin = 6-hydroxymethyl-7,8-dihydropterin + glycolaldehyde [RHEA:10540]
  7,8-dihydroneopterin = 7,8-dihydromonapterin [RHEA:45328]

Sub-pathway: 7,8-dihydrofolate from 2-amino-4-hydroxy-6-hydroxymethyl-7,8-dihydropteridine diphosphate and 4-aminobenzoate
Step 1 of 2: dihydropteroate synthase (EC 2.5.1.15). Genes: folP (ETA_03420, B2VGT4)
  (7,8-dihydropterin-6-yl)methyl diphosphate + 4-aminobenzoate = 7,8-dihydropteroate + diphosphate [RHEA:19949]
Step 2 of 2: tetrahydrofolate synthase (EC 6.3.2.17); dihydrofolate synthase (EC 6.3.2.12). Genes: folC (ETA_11740, B2VIW0)
  (6S)-5,6,7,8-tetrahydrofolyl-(gamma-L-Glu)(n) + L-glutamate + ATP = (6S)-5,6,7,8-tetrahydrofolyl-(gamma-L-Glu)(n+1) + ADP + phosphate + H(+) [RHEA:10580]
  7,8-dihydropteroate + L-glutamate + ATP = 7,8-dihydrofolate + ADP + phosphate + H(+) [RHEA:23584]
  (6R)-5,10-methylenetetrahydrofolyl-(gamma-L-Glu)(n) + L-glutamate + ATP = (6R)-5,10-methylenetetrahydrofolyl-(gamma-L-Glu)(n+1) + ADP + phosphate + H(+) [RHEA:51912]
  10-formyltetrahydrofolyl-(gamma-L-Glu)(n) + L-glutamate + ATP = 10-formyltetrahydrofolyl-(gamma-L-Glu)(n+1) + ADP + phosphate + H(+) [RHEA:51904]

Sub-pathway: 5,6,7,8-tetrahydrofolate from 7,8-dihydrofolate
Step 1 of 1: dihydrofolate reductase (EC 1.5.1.3). Genes: folA (ETA_07210, B2VGQ7)
  (6S)-5,6,7,8-tetrahydrofolate + NADP(+) = 7,8-dihydrofolate + NADPH + H(+) [RHEA:15009]

Not placed at a step:
Other members. Genes: folK (ETA_08580, B2VD20)
